AGORA2 Enterococcus massiliensis DSM 100308: Pyrimidine synthesis
Organism: Enterococcus massiliensis DSM 100308
21 reactions and 10 genes.

- 2 ATP + L-glutamine + Water + Bicarbonate => 2 ADP + Carbamoyl phosphate + L-glutamate + 2 proton + hydrogenphosphate in the cytosol. Carbamoyl-Phosphate Synthase (Glutamine-Hydrolysing) (EC 6.3.5.5), encoded by BN1875_RS12970 and BN1875_RS12965. Rhea 18636; KEGG R00575; MetaNetX MNXR96485.
- L-aspartate + Carbamoyl phosphate => N-Carbamoyl-L-aspartate + proton + hydrogenphosphate in the cytosol. aspartate carbamoyltransferase (EC 2.1.3.2), encoded by BN1875_RS12955. Rhea 20016; KEGG R01397; MetaNetX MNXR96080.
- (S)-dihydroorotate + Water <=> N-Carbamoyl-L-aspartate + proton in the cytosol. Dihydroorotase (EC 3.5.2.3), encoded by BN1875_RS12960. Rhea 24299; KEGG R01993; MetaNetX MNXR97428.
- ATP + L-glutamine + Water + UTP => ADP + CTP + L-glutamate + 2 proton + hydrogenphosphate in the cytosol. CTP Synthase (Glutamine) (EC 6.3.4.2), encoded by BN1875_RS10015. Rhea 26429; KEGG R00573; MetaNetX MNXR96945.
- (S)-dihydroorotate + Nicotinamide adenine dinucleotide <=> proton + Nicotinamide adenine dinucleotide - reduced + Orotate in the cytosol. dihydoorotic acid dehydrogenase NAD, encoded by BN1875_RS12975 or BN1875_RS12980.
- Orotate + 5-Phospho-alpha-D-ribose 1-diphosphate => Orotidine 5-phosphate + Diphosphate in the cytosol. Orotidine-5-phosphate pyrophosphate phosphoribosyltransferase (EC 2.4.2.10), encoded by BN1875_RS12990. MetaNetX MNXR69599.
- proton + Orotidine 5-phosphate => Carbon dioxide + UMP in the cytosol. Orotidine-5-Phosphate Decarboxylase (EC 4.1.1.23), encoded by BN1875_RS12985. Rhea 11599; KEGG R00965; MetaNetX MNXR102190.
- ATP + Uridine => ADP + proton + UMP in the cytosol. Uridine Kinase (ATP:Uridine) (EC 2.7.1.213, 2.7.1.48), encoded by BN1875_RS08760. KEGG R00964; MetaNetX MNXR105162.
- Cytidine + dCTP => CMP + dCDP + proton in the cytosol. cytidine kinase (dCTP:Cytidine) (EC 2.7.1.48), encoded by BN1875_RS08760. MetaNetX MNXR73903.
- Cytidine + dUTP => CMP + dUDP + proton in the cytosol. cytidine kinase (dUTP:Cytidine) (EC 2.7.1.48), encoded by BN1875_RS08760. MetaNetX MNXR73904.
- Cytidine + dATP => CMP + dADP + proton in the cytosol. cytidine kinase (dATP:Cytidine) (EC 2.7.1.48), encoded by BN1875_RS08760. MetaNetX MNXR59265.
- Cytidine + dGTP => CMP + dGDP + proton in the cytosol. cytidine kinase (dGTP:Cytidine) (EC 2.7.1.48), encoded by BN1875_RS08760. MetaNetX MNXR73843.
- Cytidine + dTTP => CMP + dTDP + proton in the cytosol. cytidine kinase (dTTP:Cytidine) (EC 2.7.1.48), encoded by BN1875_RS08760. MetaNetX MNXR73844.
- GTP + Uridine => GDP + proton + UMP in the cytosol. uridine kinase (GTP:Uridine) (EC 2.7.1.48), encoded by BN1875_RS08760. KEGG R00968; MetaNetX MNXR105163.
- ITP(3-) + Uridine => proton + IDP(3-) + UMP in the cytosol. uridine kinase (ITP:Uridine) (EC 2.7.1.48), encoded by BN1875_RS08760. KEGG R00970; MetaNetX MNXR105164.
- Uridine + UTP => proton + UDP + UMP in the cytosol. uridine kinase (UTP:Uridine) (EC 2.7.1.48), encoded by BN1875_RS08760. MetaNetX MNXR73712.
- dCTP + Uridine => dCDP + proton + UMP in the cytosol. uridine kinase (dCTP:Uridine) (EC 2.7.1.48), encoded by BN1875_RS08760. MetaNetX MNXR73895.
- dUTP + Uridine => dUDP + proton + UMP in the cytosol. uridine kinase (dUTP:Uridine) (EC 2.7.1.48), encoded by BN1875_RS08760. MetaNetX MNXR73896.
- dATP + Uridine => dADP + proton + UMP in the cytosol. uridine kinase (dATP:Uridine) (EC 2.7.1.48), encoded by BN1875_RS08760. MetaNetX MNXR59266.
- dGTP + Uridine => dGDP + proton + UMP in the cytosol. uridine kinase (dGTP:Uridine) (EC 2.7.1.48), encoded by BN1875_RS08760. MetaNetX MNXR73814.
- dTTP + Uridine => dTDP + proton + UMP in the cytosol. uridine kinase (dTTP:Uridine) (EC 2.7.1.48), encoded by BN1875_RS08760. MetaNetX MNXR73845.